Pathway: Lysine degradation - Pseudoxanthomonas koreensis
KEGG pathway pkq00310
Organism: Pseudoxanthomonas koreensis (Prokaryotes > Bacteria > other Gammaproteobacteria > Pseudoxanthomonas)
Genes are placed on KEGG's reference pathway by orthology. The organism may not use every step.
Only part of this genome's gene assignments is listed here.
Class: Metabolism > Amino acid metabolism

Reactions:
Crotonoyl-CoA => (S)-3-Hydroxybutanoyl-CoA. (S)-3-Hydroxybutanoyl-CoA <=> Crotonoyl-CoA + H2O (R03026, EC 4.2.1.17). Catalysed by 3-hydroxyacyl-CoA dehydrogenase / enoyl-CoA hydratase / 3-hydroxybutyryl-CoA epimerase: ACEJ41_08235.
(S)-3-Hydroxybutanoyl-CoA <=> Acetoacetyl-CoA. (S)-3-Hydroxybutanoyl-CoA + NAD+ <=> Acetoacetyl-CoA + NADH + H+ (R01975, EC 1.1.1.35). Catalysed by 3-hydroxyacyl-CoA dehydrogenase / enoyl-CoA hydratase / 3-hydroxybutyryl-CoA epimerase: ACEJ41_08235.
(R)-2-Hydroxyglutarate <=> 2-Oxoglutarate (R13036, EC 1.1.-.-). Catalysed by (R)-2-hydroxyglutarate dehydrogenase: ACEJ41_13255.
[Dihydrolipoyllysine-residue succinyltransferase] S-glutaryldihydrolipoyllysine => Glutaryl-CoA. Glutaryl-CoA + Enzyme N6-(dihydrolipoyl)lysine <=> CoA + [Dihydrolipoyllysine-residue succinyltransferase] S-glutaryldihydrolipoyllysine (R02571, EC 2.3.1.61). Catalysed by 2-oxoglutarate dehydrogenase E2 component (dihydrolipoamide succinyltransferase): sucB (ACEJ41_07450).
Enzyme N6-(dihydrolipoyl)lysine => Enzyme N6-(lipoyl)lysine. Enzyme N6-(dihydrolipoyl)lysine + NAD+ <=> Enzyme N6-(lipoyl)lysine + NADH + H+ (R07618, EC 1.8.1.4). Catalysed by dihydrolipoyl dehydrogenase: lpdA (ACEJ41_07455), lpdA (ACEJ41_11120).
